A KEGG organism pathway
Organism: Vagococcus zengguangii (Prokaryotes > Bacteria > Bacilli > Vagococcus)
The steps and any description are KEGG's general ones. This genome's genes are matched to them by orthology.
Only part of this genome's gene assignments is listed here.

Reactions
  L-Glutamate => gamma-L-Glutamyl-L-cysteine. ATP + L-Glutamate + L-Cysteine <=> ADP + Orthophosphate + gamma-L-Glutamyl-L-cysteine (R00894, EC 6.3.2.2). Catalysed by glutamate---cysteine ligase / glutathione synthase: gshAB (FA707_06680).
  gamma-L-Glutamyl-L-cysteine => Glutathione. ATP + gamma-L-Glutamyl-L-cysteine + Glycine <=> ADP + Orthophosphate + Glutathione (R00497, EC 6.3.2.3). Catalysed by glutamate---cysteine ligase / glutathione synthase: gshAB.
  NADPH + Glutathione disulfide => NADP+ + Glutathione. 2 Glutathione + NADP+ <=> Glutathione disulfide + NADPH + H+ (R00115, EC 1.8.1.7). Catalysed by glutathione reductase (NADPH): gor (FA707_00945).
  NADP+ => NADPH. 6-Phospho-D-gluconate + NADP+ <=> D-Ribulose 5-phosphate + CO2 + NADPH + H+ (R01528, EC 1.1.1.44). Catalysed by 6-phosphogluconate dehydrogenase: gnd (FA707_00560), gndA (FA707_03335).
  NADP+ => NADPH. beta-D-Glucose 6-phosphate + NADP+ <=> D-Glucono-1,5-lactone 6-phosphate + NADPH + H+ (R02736, EC 1.1.1.363, 1.1.1.49). Catalysed by glucose-6-phosphate 1-dehydrogenase: FA707_08240.

Name of this pathway: Glutathione metabolism - Vagococcus zengguangii
KEGG pathway vao00480
Class: Metabolism > Metabolism of other amino acids
